MapMan bin: Multi-process regulation > SnRK1-kinase regulatory system > SnRK1-interacting factor (FLZ)
Species: Carpinus fangiana
Database: MapMan bin assignment (PLAZA 5.0)
Identifier: 27.3.3
Parent bin: Multi-process regulation > SnRK1-kinase regulatory system

Genes assigned to this bin (12):
- Cfa002062
- Cfa002694
- Cfa002961
- Cfa006164
- Cfa006173
- Cfa009294
- Cfa010120
- Cfa011029
- Cfa011182
- Cfa015417
- Cfa015922
- Cfa020749
